One subsystem of AGORA2 Shigella sonnei 3226 85, a genome-scale metabolic model of Shigella sonnei 3226 85, version 2.01: 8 reactions and 9 genes.

1. 4-amino-5-hydroxymethyl-2-methylpyrimidine synthetase
   5-amino-1-(5-phospho-D-ribosyl)imidazole + H2O -> 4-Amino-5-hydroxymethyl-2-methylpyrimidine + glycolaldehyde + 0.5 O2 + phosphate  (cytosol)
   Genes: Shigella_sonnei_3226_85__.RAST.CDS.604

2. hydroxymethylpyrimidine kinase (ATP), EC 2.7.1.49
   4-Amino-5-hydroxymethyl-2-methylpyrimidine + ATP -> 4-Amino-2-methyl-5-phosphomethylpyrimidine + ADP + H+  (cytosol)
   Genes: Shigella_sonnei_3226_85__.RAST.CDS.2961

3. phosphomethylpyrimidine kinase, EC 2.7.4.7
   4-Amino-2-methyl-5-phosphomethylpyrimidine + ATP -> 2-Methyl-4-amino-5-hydroxymethylpyrimidine diphosphate + ADP  (cytosol)
   Genes: Shigella_sonnei_3226_85__.RAST.CDS.2961

4. thiamine-phosphate diphosphorylase, EC 2.5.1.3
   2-Methyl-4-amino-5-hydroxymethylpyrimidine diphosphate + 4-Methyl-5-(2-phosphoethyl)-thiazole + H+ -> Diphosphate + Thiamin monophosphate  (cytosol)
   Genes: Shigella_sonnei_3226_85__.RAST.CDS.603

5. thiamine-phosphate kinase, EC 2.7.4.16
   ATP + Thiamin monophosphate -> ADP + Thiamine diphosphate  (cytosol)
   Genes: Shigella_sonnei_3226_85__.RAST.CDS.835

6. hydroxyethylthiazole kinase, EC 2.7.1.50
   4-Methyl-5-(2-hydroxyethyl)-thiazole + ATP -> 4-Methyl-5-(2-phosphoethyl)-thiazole + ADP + H+  (cytosol)
   Genes: Shigella_sonnei_3226_85__.RAST.CDS.2962

7. thiazole phosphate synthesis
   ATP + L-cysteine + 1-deoxy-D-xylulose 5-phosphate + L-tyrosine -> 4-Hydroxy-benzyl alcohol + 4-Methyl-5-(2-phosphoethyl)-thiazole + L-alanine + AMP + CO2 + H2O + H+ + Diphosphate  (cytosol)
   Genes: unknown genes and Shigella_sonnei_3226_85__.RAST.CDS.601 and Shigella_sonnei_3226_85__.RAST.CDS.600 and Shigella_sonnei_3226_85__.RAST.CDS.602 and unknown gene

8. thiamine kinase, EC 2.7.1.89
   ATP + Thiamin -> ADP + H+ + Thiamin monophosphate  (cytosol)
   Genes: Shigella_sonnei_3226_85__.RAST.CDS.1697

Genes: Shigella_sonnei_3226_85__.RAST.CDS.604, Shigella_sonnei_3226_85__.RAST.CDS.2962, Shigella_sonnei_3226_85__.RAST.CDS.2961, Shigella_sonnei_3226_85__.RAST.CDS.601, Shigella_sonnei_3226_85__.RAST.CDS.600, Shigella_sonnei_3226_85__.RAST.CDS.602, Shigella_sonnei_3226_85__.RAST.CDS.1697, Shigella_sonnei_3226_85__.RAST.CDS.835, Shigella_sonnei_3226_85__.RAST.CDS.603

Subsystem: Thiamine metabolism